PALLD: predicted functional interactions
Reactome functional interaction network. Organism: Homo sapiens.

PALLD has a predicted functional interaction (classifier score) with ACTN1 (0.89), MYPN (0.89), NCKIPSD (0.89), SORBS2 (0.90).